Organism: Xenopus tropicalis

Inferred computationally, by protein orthology, from the curated human pathway; names of forms and residue numbers follow that pathway's proteins.

Steps:

1. RUNX3 binds the NOTCH1 coactivator complex
Equation: RUNX3 + NOTCH1 Coactivator Complex → RUNX3:NOTCH1 Coactivator Complex
Location: nucleoplasm
Where:
  NOTCH1 Coactivator Complex = complex of NICD1:RBPJ:SNW1, PCAF, Ghost homologue of CREBBP, MAML, EP300
  NICD1:RBPJ:SNW1 = complex of RBPJ, NICD1 (notch1), SNW1
  PCAF = any of KAT2B, KAT2A
  MAML = any of MAML1, MAML2, MAML3, MAMLD1
  RUNX3:NOTCH1 Coactivator Complex = complex of RUNX3, NOTCH1 Coactivator Complex
References, PMID: 19800882
Follows, from another pathway: RUNX3 translocates to the nucleus

Participating genes (11): ep300, kat2a, kat2b, maml1, maml2, maml3, mamld1, notch1, rbpj, runx3, snw1

These steps make up the pathway: RUNX3 regulates NOTCH signaling
Reactome R-XTR-8941856

Parent pathway: Transcriptional regulation by RUNX3

References, PMID: 21637926, 19800882